STK26: predicted functional interactions
Reactome functional interaction network. Organism: Homo sapiens.

STK26 has a predicted functional interaction (classifier score) with IKZF3 (0.91), MAPK9 (0.89), SRPK1 (0.89), TRAF6 (0.91).